L-arginine biosynthesis in Chlorobaculum limnaeum

Class: Amino-acid biosynthesis. Proteins placed by automatic annotation (unreviewed entries).

Sub-pathway: N(2)-acetyl-L-ornithine from L-glutamate
Step 1 of 4: amino-acid N-acetyltransferase (EC 2.3.1.1); glutamate N-acetyltransferase (EC 2.3.1.35). Genes: argJ (BIU88_05460, A0A1D8D9B2)
  L-glutamate + acetyl-CoA = N-acetyl-L-glutamate + CoA + H(+) [RHEA:24292]
  N(2)-acetyl-L-ornithine + L-glutamate = N-acetyl-L-glutamate + L-ornithine [RHEA:15349]
Step 2 of 4: acetylglutamate kinase (EC 2.7.2.8). Genes: argB (BIU88_05455, A0A1D8D0K7)
  N-acetyl-L-glutamate + ATP = N-acetyl-L-glutamyl 5-phosphate + ADP [RHEA:14629]
Step 3 of 4: N-acetyl-gamma-glutamyl-phosphate reductase (EC 1.2.1.38). Genes: argC (BIU88_05465, A0A1D8D5B8)
  N-acetyl-L-glutamate 5-semialdehyde + phosphate + NADP(+) = N-acetyl-L-glutamyl 5-phosphate + NADPH + H(+) [RHEA:21588]
Step 4 of 4: acetylornithine transaminase (EC 2.6.1.11). Genes: argD (BIU88_09850, A0A1D8D3Q9)
  N(2)-acetyl-L-ornithine + 2-oxoglutarate = N-acetyl-L-glutamate 5-semialdehyde + L-glutamate [RHEA:18049]

Sub-pathway: carbamoyl phosphate from bicarbonate
Step 1 of 1: carbamoyl-phosphate synthase (glutamine-hydrolyzing) (EC 6.3.5.5). Genes: carA (BIU88_11410, A0A1D8D492)
  hydrogencarbonate + L-glutamine + 2 ATP + H2O = carbamoyl phosphate + L-glutamate + 2 ADP + phosphate + 2 H(+) [RHEA:18633]
  L-glutamine + H2O = L-glutamate + NH4(+) [RHEA:15889]

Sub-pathway: L-arginine from L-ornithine and carbamoyl phosphate
Step 2 of 3: argininosuccinate synthase (EC 6.3.4.5). Genes: argG (BIU88_05440, A0A1D8CXI0)
  L-citrulline + L-aspartate + ATP = 2-(N(omega)-L-arginino)succinate + AMP + diphosphate + H(+) [RHEA:10932]
Step 3 of 3: argininosuccinate lyase (EC 4.3.2.1). Genes: argH (BIU88_05835, A0A1D8CXP4)
  2-(N(omega)-L-arginino)succinate = fumarate + L-arginine [RHEA:24020]

Not placed at a step:
Other members. Genes: argR (BIU88_05445, A0A1D8CZS8)
